Lateral root initiation

Organism: Cicer arietinum
Source: Plant Reactome R-CAR-9030557; GO: lateral root development (GO:0048527)

Inferred computationally, by protein orthology, from the curated rice pathway; names of forms and residue numbers follow that pathway's proteins.

Parent pathway: Lateral root development

Steps (the source gives no order; links and order are inferred where one step's product is used by another):

Step 1. peptidyl-prolyl cis/trans isomerization of OsIAA11
Inputs: Homologues of OsIAA11
Outputs: Homologues of OsIAA11
Takes place in: nucleoplasm
Catalysed by: CYP2:IAA11, peptidyl-prolyl cis-trans isomerase activity (EC 5.2.1.8)
Where:
  Homologues of OsIAA11 = any of Ca_03756, Ca_12139
  CYP2:IAA11 = complex of Ghost homologue of CYP2, Homologues of OsIAA11
Followed by: step 2

Step 2. Interaction of cis-trans OsIAA11 conformer with the TIR1
Inputs: IAA + Homologues of OsIAA11 + Homologues of TIR1
Outputs: TIR1:IAA:cis-trans OsIAA11
Takes place in: nucleoplasm
Where:
  IAA = indole-3-acetic acid
  Homologues of TIR1 = any of Ca_23059, Ca_03430, Ca_22026, Ca_05981
  TIR1:IAA:cis-trans OsIAA11 = complex of Homologues of TIR1, Homologues of OsIAA11, IAA
Followed by: step 3

Step 3. Ubiquitination and degradation of cis-trans OsIAA11 conformer
Inputs: TIR1:IAA:cis-trans OsIAA11
Takes place in: nucleoplasm

Participating genes (6): Ca_03430, Ca_03756, Ca_05981, Ca_12139, Ca_22026, Ca_23059